Coenzyme F0 biosynthesis in Cyanidiococcus yangmingshanensis

Class: Cofactor biosynthesis. Proteins placed by automatic annotation (unreviewed entries).

Member: 7,8-didemethyl-8-hydroxy-5-deazariboflavin synthase (EC 4.3.1.32). Genes: F1559_003000 (A0A7J7IQ33)
  5-amino-5-(4-hydroxybenzyl)-6-(D-ribitylimino)-5,6-dihydrouracil + S-adenosyl-L-methionine = 7,8-didemethyl-8-hydroxy-5-deazariboflavin + 5'-deoxyadenosine + L-methionine + NH4(+) + H(+) [RHEA:55204]
